Steroid biosynthesis - Mycobacterium kubicae
KEGG pathway mku00100
Organism: Mycobacterium kubicae (Prokaryotes > Bacteria > Actinomycetota > Mycobacterium)
Derived from the reference map by orthology, which does not show that the pathway is active here.
Class: Metabolism > Lipid metabolism

## Reactions
  Obtusifoliol => 4alpha-Methyl-5alpha-ergosta-8,14,24(28)-trien-3beta-ol. Obtusifoliol + 3 [Reduced NADPH---hemoprotein reductase] + 3 Oxygen <=> 4alpha-Methyl-5alpha-ergosta-8,14,24(28)-trien-3beta-ol + Formate + 3 [Oxidized NADPH---hemoprotein reductase] + 4 H2O (R05731, EC 1.14.14.154). Catalysed by sterol 14alpha-demethylase: I2456_00480, I2456_25125.
  Lanosterol => 4,4-Dimethyl-5alpha-cholesta-8,14,24-trien-3beta-ol. Lanosterol + 3 [Reduced NADPH---hemoprotein reductase] + 3 Oxygen <=> 4,4-Dimethyl-5alpha-cholesta-8,14,24-trien-3beta-ol + Formate + 3 [Oxidized NADPH---hemoprotein reductase] + 4 H2O (R05640, EC 1.14.14.154). Catalysed by sterol 14alpha-demethylase: I2456_00480, I2456_25125.
  Lanosterol => 4,4-Dimethyl-5alpha-cholesta-8,14,24-trien-3beta-ol. Lanosterol + 6 Reduced ferredoxin + 6 H+ + 3 Oxygen <=> 4,4-Dimethyl-5alpha-cholesta-8,14,24-trien-3beta-ol + Formate + 6 Oxidized ferredoxin + 4 H2O (R12323, EC 1.14.15.36). Catalysed by sterol 14alpha-demethylase: I2456_00480, I2456_25125.
